Purine biosynthesis in Saccharolobus solfataricus P2

Genome GCF_000007005.1 (Crenarchaeota); 15 of 20 orthologous groups present.

- PurF, Glutamine phosphoribosylpyrophosphate amidotransferase (COG0034; EC 2.4.2.14): SSO_RS03185 (WP_009991166.1, 450 aa), SSO_RS03190 (WP_009991167.1, 401 aa)
- PurD, Phosphoribosylamine-glycine ligase (COG0151; EC 6.3.4.13): SSO_RS03195 (WP_009991168.1, 479 aa)
- PurT, Formate-dependent phosphoribosylglycinamide formyltransferase (COG0027; EC 2.1.2.-): SSO_RS00135 (WP_009989613.1, 397 aa)
- PurL1, Phosphoribosylformylglycinamidine (FGAM) synthase, synthetase domain (COG0046; EC 6.3.5.3): SSO_RS03180 (WP_009991165.1, 709 aa)
- PurL2, Phosphoribosylformylglycinamidine (FGAM) synthase, glutamine amidotransferase domain (COG0047; EC 6.3.5.3): SSO_RS03175 (WP_009991164.1, 224 aa)
- PurS, Phosphoribosylformylglycinamidine (FGAM) synthase, PurS subunit (COG1828; EC 6.3.5.3): SSO_RS03170 (WP_009991163.1, 84 aa)
- PurM, Phosphoribosylaminoimidazole (AIR) synthetase (COG0150; EC 6.3.3.1): SSO_RS03200 (WP_009991170.1, 323 aa)
- PurK, Phosphoribosylaminoimidazole carboxylase (NCAIR synthetase) (COG0026; EC 6.3.4.18): SSO_RS05290 (WP_009989884.1, 365 aa)
- PurE, Phosphoribosylcarboxyaminoimidazole (NCAIR) mutase (COG0041; EC 5.4.99.18): SSO_RS05285 (WP_009989885.1, 158 aa)
- PurC, Phosphoribosylaminoimidazole-succinocarboxamide (SAICAR) synthase (COG0152; EC 6.3.2.6): SSO_RS03165 (WP_009991162.1, 233 aa)
- PurB, Adenylosuccinate lyase (COG0015; EC 4.3.2.2): SSO_RS01190 (WP_009990495.1, 474 aa)
- PurP, Phosphoribosylaminoimidazolecarboxamide-formate ligase (FAICAR synthetase) (COG1759; EC 6.3.4.23): SSO_RS01195 (WP_014511515.1, 337 aa), SSO_RS01200 (WP_009990498.1, 349 aa)
- PurA, Adenylosuccinate synthase (COG0104; EC 6.3.4.4): SSO_RS01205 (WP_009990500.1, 335 aa)
- GuaA1, GMP synthase, glutamine amidotransferase domain (COG0518; EC 6.3.5.2): SSO_RS08945 (WP_009988526.1, 209 aa), SSO_RS11895 (WP_010923859.1, 188 aa)
- GuaA2, GMP synthase, PP-ATPase domain/subunit (COG0519; EC 6.3.5.2): SSO_RS15640 (WP_009989678.1, 367 aa)
Not found in this genome: PurN (COG0299), PurU (COG0788), PurH (COG0138), PurO (COG3363), GuaB (COG0516)
